Target: Ice2
Organism: Rattus norvegicus (translated from human by orthology)
Identifier: D3ZIQ8

Regulation collected from pathway and interaction resources:
- A6J4J4 acts on Ice2 [SPIKE; PMID 17525332]
- A0A0G2JSI8 regulates transcription of Ice2 [HTRIdb; PMID 20610535]
- Foxp3 regulates transcription of Ice2 [HTRIdb; PMID 20554955]
- Binding partners, no direction known: Ell [HINT, IntAct; PMID 21729782, 22195968]